L-isoleucine biosynthesis in Grimontia sedimenti

Class: Amino-acid biosynthesis. Proteins placed by automatic annotation (unreviewed entries).

Sub-pathway: 2-oxobutanoate from L-threonine
Step 1 of 1: threonine ammonia-lyase (EC 4.3.1.19). Genes: ilvA (G5S52_20685, A0A6M1RR14)
  L-threonine = 2-oxobutanoate + NH4(+) [RHEA:22108]

Sub-pathway: L-isoleucine from 2-oxobutanoate
Step 1 of 4: acetolactate synthase (EC 2.2.1.6). Genes: G5S52_20665 (A0A6M1RBB5), ilvN (G5S52_16030, A0A6M1RI21), G5S52_16025 (A0A6M1RLS8)
  2 pyruvate + H(+) = (2S)-2-acetolactate + CO2 [RHEA:25249]
Step 2 of 4: ketol-acid reductoisomerase (NADP(+)) (EC 1.1.1.86); ketol-acid reductoisomerase [NAD(P)(+)] (EC 1.1.1.383). Genes: ilvC (G5S52_17035, A0A6M1RME5)
  (2R)-2,3-dihydroxy-3-methylbutanoate + NADP(+) = (2S)-2-acetolactate + NADPH + H(+) [RHEA:22068]
  (2R,3R)-2,3-dihydroxy-3-methylpentanoate + NADP(+) = (S)-2-ethyl-2-hydroxy-3-oxobutanoate + NADPH + H(+) [RHEA:13493]
Step 3 of 4: dihydroxy-acid dehydratase (EC 4.2.1.9). Genes: ilvD (G5S52_20680, A0A6M1RPS2)
  (2R)-2,3-dihydroxy-3-methylbutanoate = 3-methyl-2-oxobutanoate + H2O [RHEA:24809]
  (2R,3R)-2,3-dihydroxy-3-methylpentanoate = (S)-3-methyl-2-oxopentanoate + H2O [RHEA:27694]
Step 4 of 4: branched-chain-amino-acid transaminase (EC 2.6.1.42). Genes: ilvE (G5S52_20675, A0A6M1RVH6)
  L-isoleucine + 2-oxoglutarate = (S)-3-methyl-2-oxopentanoate + L-glutamate [RHEA:24801]
  L-valine + 2-oxoglutarate = 3-methyl-2-oxobutanoate + L-glutamate [RHEA:24813]
  L-leucine + 2-oxoglutarate = 4-methyl-2-oxopentanoate + L-glutamate [RHEA:18321]
